A KEGG organism pathway
Organism: Ornithodoros turicata (relapsing fever tick) (Eukaryotes > Animals > other Arthropods > Chelicerates)
Projected from a reference pathway through KEGG orthologs, so not all of it need apply to this organism.
Only part of this genome's gene assignments is listed here.

Genes:
  PolD1 (135394249): DNA polymerase delta subunit 1 [K02327; EC 2.7.7.7]
  Fen1 (135378127): flap endonuclease-1 [K04799; EC 3.1.-.-]
  PCNA (135368901): proliferating cell nuclear antigen [K04802]
  RfC4 (135368726): replication factor C subunit 2-like [K10755]
  RfC3 (135370034): replication factor C subunit 5-like [K10756]
  Dsp1 (135394909): high mobility group protein B1 [K10802]

Name of this pathway: Base excision repair - Ornithodoros turicata (relapsing fever tick)
KEGG pathway oti03410
Class: Genetic Information Processing > Replication and repair
